Zpz_sc00658.1.g00160.1.am.mk targets (part 16 of 18)
Zoysia pacifica, PlantRegMap

Genes with the motif in their promoter, continued:
Zpz_sc00606.1.g00140.1.sm.mkhc Zpz_sc01161.1.g00200.1.sm.mkhc Zpz_sc03142.1.g00040.1.am.mk Zpz_sc02716.1.g00090.1.sm.mk Zpz_sc03415.1.g00040.1.am.mk Zpz_sc00172.1.g00140.1.am.mk Zpz_sc01124.1.g00040.1.sm.mk Zpz_sc01093.1.g00150.1.am.mk Zpz_sc00273.1.g00040.1.sm.mkhc Zpz_sc00137.1.g00040.1.sm.mkhc Zpz_sc00246.1.g00250.1.am.mk Zpz_sc00008.1.g00370.1.am.mk Zpz_sc00072.1.g00330.1.sm.mk Zpz_sc00088.1.g00220.1.am.mk Zpz_sc01112.1.g00010.1.am.mk Zpz_sc00491.1.g00270.1.sm.mkhc Zpz_sc00020.1.g00820.1.am.mk Zpz_sc02953.1.g00040.1.sm.mkhc Zpz_sc00619.1.g00030.1.sm.mkhc Zpz_sc03153.1.g00040.1.sm.mk Zpz_sc01369.1.g00110.1.sm.mk Zpz_sc00050.1.g00610.1.am.mk Zpz_sc01373.1.g00210.1.sm.mkhc Zpz_sc00927.1.g00130.1.am.mk Zpz_sc03175.1.g00030.1.sm.mkhc
Zpz_sc00339.1.g00290.1.am.mk Zpz_sc00919.1.g00090.1.am.mk Zpz_sc01511.1.g00100.1.sm.mkhc Zpz_sc01216.1.g00170.1.sm.mk Zpz_sc00230.1.g00010.1.sm.mkhc Zpz_sc01042.1.g00270.1.am.mk Zpz_sc00443.1.g00310.1.sm.mkhc Zpz_sc00037.1.g00220.1.am.mk Zpz_sc01051.1.g00160.1.sm.mkhc Zpz_sc00550.1.g00220.1.am.mkhc Zpz_sc00007.1.g00430.1.am.mkhc Zpz_sc02592.1.g00090.1.am.mkhc Zpz_sc00666.1.g00130.1.am.mkhc Zpz_sc02093.1.g00030.1.am.mk Zpz_sc00077.1.g00760.1.sm.mkhc Zpz_sc08642.1.g00010.1.sm.mk Zpz_sc04517.1.g00030.1.sm.mkhc Zpz_sc00712.1.g00090.1.sm.mk Zpz_sc01164.1.g00070.1.sm.mk Zpz_sc01311.1.g00090.1.am.mk Zpz_sc00024.1.g00500.1.sm.mk Zpz_sc02677.1.g00060.1.sm.mkhc Zpz_sc03070.1.g00030.1.am.mk Zpz_sc00008.1.g00020.1.sm.mkhc Zpz_sc00964.1.g00240.1.sm.mkhc
Zpz_sc00240.1.g00250.1.am.mk Zpz_sc00099.1.g00220.1.am.mk Zpz_sc00660.1.g00140.1.sm.mk Zpz_sc02238.1.g00090.1.am.mk Zpz_sc00036.1.g01110.1.sm.mk Zpz_sc00868.1.g00230.1.sm.mkhc Zpz_sc00003.1.g00250.1.sm.mk Zpz_sc00019.1.g00340.1.am.mkhc Zpz_sc01070.1.g00120.1.sm.mk Zpz_sc00167.1.g00140.1.sm.mkhc Zpz_sc00416.1.g00160.1.sm.mk Zpz_sc00120.1.g00090.1.am.mkhc Zpz_sc00467.1.g00060.1.am.mk Zpz_sc00793.1.g00030.1.am.mk Zpz_sc03475.1.g00080.1.sm.mkhc Zpz_sc00168.1.g00100.1.sm.mkhc Zpz_sc01150.1.g00180.1.am.mk Zpz_sc02465.1.g00140.1.sm.mk Zpz_sc00457.1.g00030.1.sm.mkhc Zpz_sc03816.1.g00030.1.am.mk Zpz_sc00821.1.g00060.1.am.mkhc Zpz_sc02856.1.g00020.1.sm.mk Zpz_sc00532.1.g00120.1.sm.mk Zpz_sc00621.1.g00140.1.sm.mk Zpz_sc00851.1.g00120.1.sm.mkhc
Zpz_sc02057.1.g00050.1.sm.mk Zpz_sc00660.1.g00300.1.sm.mk Zpz_sc00040.1.g00230.1.am.mk Zpz_sc01703.1.g00110.1.am.mk Zpz_sc02775.1.g00100.1.am.mkhc Zpz_sc01037.1.g00020.1.am.mk Zpz_sc00104.1.g00530.1.sm.mkhc Zpz_sc00881.1.g00070.1.sm.mk Zpz_sc00517.1.g00250.1.sm.mk Zpz_sc02245.1.g00050.1.sm.mkhc Zpz_sc01712.1.g00080.1.sm.mkhc Zpz_sc01970.1.g00050.1.am.mk Zpz_sc01339.1.g00030.1.sm.mkhc Zpz_sc00107.1.g00630.1.sm.mkhc Zpz_sc02059.1.g00040.1.am.mk Zpz_sc02302.1.g00020.1.sm.mkhc Zpz_sc00022.1.g00530.1.am.mk Zpz_sc01161.1.g00060.1.am.mk Zpz_sc00509.1.g00140.1.am.mk Zpz_sc00146.1.g00410.1.sm.mkhc Zpz_sc00210.1.g00500.1.am.mk Zpz_sc03061.1.g00010.1.sm.mkhc Zpz_sc02152.1.g00040.1.sm.mkhc Zpz_sc00004.1.g00030.1.am.mk Zpz_sc01544.1.g00010.1.sm.mk
Zpz_sc00192.1.g00160.1.am.mk Zpz_sc00003.1.g00090.1.am.mk Zpz_sc03796.1.g00010.1.sm.mkhc Zpz_sc03813.1.g00010.1.am.mk Zpz_sc00194.1.g00500.1.sm.mkhc Zpz_sc03662.1.g00030.1.sm.mkhc Zpz_sc00109.1.g00560.1.sm.mkhc Zpz_sc02316.1.g00030.1.sm.mkhc Zpz_sc02153.1.g00150.1.am.mk Zpz_sc00550.1.g00370.1.sm.mk Zpz_sc05188.1.g00020.1.sm.mk Zpz_sc01588.1.g00040.1.am.mk Zpz_sc00697.1.g00120.1.sm.mkhc Zpz_sc04737.1.g00040.1.sm.mk Zpz_sc02471.1.g00090.1.am.mk Zpz_sc00615.1.g00150.1.am.mkhc Zpz_sc00086.1.g00300.1.sm.mk Zpz_sc01522.1.g00030.1.am.mk Zpz_sc01870.1.g00130.1.am.mk Zpz_sc00235.1.g00070.1.sm.mk Zpz_sc05095.1.g00020.1.am.mk Zpz_sc00793.1.g00220.1.am.mk Zpz_sc01543.1.g00120.1.sm.mkhc Zpz_sc00398.1.g00250.1.sm.mkhc Zpz_sc02168.1.g00010.1.am.mk
Zpz_sc04844.1.g00020.1.am.mk Zpz_sc00079.1.g00570.1.sm.mk Zpz_sc00159.1.g00090.1.sm.mkhc Zpz_sc00200.1.g00030.1.sm.mkhc Zpz_sc00526.1.g00160.1.sm.mkhc Zpz_sc02438.1.g00080.1.am.mk Zpz_sc01484.1.g00130.1.sm.mk Zpz_sc00472.1.g00180.1.sm.mkhc Zpz_sc03186.1.g00010.1.am.mk Zpz_sc00592.1.g00150.1.sm.mkhc Zpz_sc00001.1.g00200.1.am.mk Zpz_sc00368.1.g00080.1.sm.mkhc Zpz_sc01154.1.g00050.1.am.mk Zpz_sc01454.1.g00120.1.sm.mkhc Zpz_sc00429.1.g00200.1.am.mk Zpz_sc01266.1.g00070.1.sm.mkhc Zpz_sc03449.1.g00020.1.am.mkhc Zpz_sc00132.1.g00390.1.sm.mk Zpz_sc01238.1.g00110.1.sm.mk Zpz_sc04521.1.g00040.1.sm.mk Zpz_sc03555.1.g00040.1.sm.mk Zpz_sc00900.1.g00190.1.am.mk Zpz_sc00803.1.g00040.1.sm.mk Zpz_sc04650.1.g00020.1.am.mk Zpz_sc00779.1.g00090.1.am.mkhc
Zpz_sc03672.1.g00010.1.sm.mk Zpz_sc00016.1.g01340.1.am.mk Zpz_sc00385.1.g00490.1.am.mk Zpz_sc00621.1.g00120.1.am.mk Zpz_sc00483.1.g00250.1.am.mk Zpz_sc00228.1.g00020.1.am.mkhc Zpz_sc01503.1.g00060.1.am.mk Zpz_sc00576.1.g00180.1.sm.mkhc Zpz_sc00245.1.g00320.1.sm.mkhc Zpz_sc00235.1.g00440.1.sm.mkhc Zpz_sc00053.1.g00250.1.am.mkhc Zpz_sc00016.1.g01160.1.sm.mkhc Zpz_sc01053.1.g00010.1.am.mk Zpz_sc00341.1.g00070.1.sm.mkhc Zpz_sc02487.1.g00030.1.am.mk Zpz_sc00408.1.g00090.1.am.mk Zpz_sc00782.1.g00270.1.sm.mkhc Zpz_sc03837.1.g00050.1.am.mk Zpz_sc00358.1.g00250.1.sm.mkhc Zpz_sc00010.1.g00060.1.am.mk Zpz_sc00155.1.g00350.1.am.mk Zpz_sc03634.1.g00030.1.sm.mk Zpz_sc00592.1.g00310.1.am.mk Zpz_sc01713.1.g00080.1.am.mk Zpz_sc01621.1.g00020.1.sm.mk
Zpz_sc00441.1.g00060.1.sm.mkhc Zpz_sc00300.1.g00040.1.sm.mk Zpz_sc00042.1.g00300.1.sm.mkhc Zpz_sc01410.1.g00090.1.sm.mkhc Zpz_sc03882.1.g00060.1.sm.mk Zpz_sc00124.1.g00590.1.sm.mkhc Zpz_sc00987.1.g00120.1.sm.mkhc Zpz_sc00134.1.g00570.1.sm.mkhc Zpz_sc00117.1.g00190.1.am.mk Zpz_sc02994.1.g00060.1.am.mkhc Zpz_sc01720.1.g00020.1.am.mkhc Zpz_sc01696.1.g00200.1.sm.mkhc Zpz_sc00024.1.g00170.1.am.mk Zpz_sc02239.1.g00050.1.am.mk Zpz_sc00048.1.g00150.1.am.mkhc Zpz_sc01757.1.g00080.1.sm.mk Zpz_sc03101.1.g00020.1.sm.mk Zpz_sc00115.1.g00570.1.sm.mk Zpz_sc00052.1.g00390.1.am.mk Zpz_sc00140.1.g00490.1.am.mkhc Zpz_sc01701.1.g00060.1.sm.mkhc Zpz_sc01411.1.g00060.1.sm.mkhc Zpz_sc01246.1.g00010.1.sm.mk Zpz_sc01452.1.g00030.1.am.mk Zpz_sc01900.1.g00130.1.sm.mk
Zpz_sc01190.1.g00030.1.am.mk Zpz_sc00058.1.g00340.1.am.mk Zpz_sc03576.1.g00030.1.sm.mkhc Zpz_sc00148.1.g00520.1.sm.mkhc Zpz_sc00148.1.g00460.1.sm.mkhc Zpz_sc07918.1.g00010.1.am.mk Zpz_sc00140.1.g00090.1.am.mk Zpz_sc00021.1.g00410.1.am.mk Zpz_sc03897.1.g00080.1.sm.mk Zpz_sc00001.1.g00120.1.sm.mk Zpz_sc00188.1.g00260.1.am.mk Zpz_sc01387.1.g00220.1.am.mk Zpz_sc00169.1.g00590.1.sm.mkhc Zpz_sc01559.1.g00020.1.sm.mk Zpz_sc00096.1.g00190.1.sm.mk Zpz_sc02565.1.g00010.1.am.mk Zpz_sc00524.1.g00090.1.sm.mkhc Zpz_sc02111.1.g00100.1.am.mk Zpz_sc01864.1.g00100.1.am.mk Zpz_sc00046.1.g00340.1.am.mk Zpz_sc00598.1.g00110.1.sm.mk Zpz_sc00522.1.g00180.1.am.mk Zpz_sc00024.1.g00710.1.am.mk Zpz_sc00838.1.g00090.1.sm.mk Zpz_sc00270.1.g00020.1.sm.mk
Zpz_sc01902.1.g00020.1.sm.mkhc Zpz_sc03262.1.g00060.1.sm.mk Zpz_sc00234.1.g00140.1.sm.mkhc Zpz_sc03750.1.g00010.1.es.mkhc Zpz_sc03694.1.g00070.1.sm.mk Zpz_sc00160.1.g00440.1.am.mk Zpz_sc02680.1.g00020.1.am.mk Zpz_sc00594.1.g00050.1.sm.mk Zpz_sc03215.1.g00020.1.am.mk Zpz_sc00620.1.g00070.1.am.mk Zpz_sc00288.1.g00020.1.sm.mk Zpz_sc00257.1.g00290.1.sm.mkhc Zpz_sc00143.1.g00520.1.sm.mkhc Zpz_sc02354.1.g00010.1.am.mk Zpz_sc01828.1.g00120.1.am.mk Zpz_sc05278.1.g00020.1.am.mk Zpz_sc00030.1.g00630.1.sm.mkhc Zpz_sc01914.1.g00030.1.sm.mkhc Zpz_sc02116.1.g00090.1.sm.mk Zpz_sc00278.1.g00150.1.sm.mk Zpz_sc00403.1.g00140.1.sm.mkhc Zpz_sc00725.1.g00060.1.sm.mk Zpz_sc03214.1.g00050.1.sm.mkhc Zpz_sc00589.1.g00080.1.am.mk Zpz_sc00530.1.g00110.1.sm.mkhc
Zpz_sc00780.1.g00210.1.am.mk Zpz_sc00322.1.g00550.1.am.mk Zpz_sc00148.1.g00330.1.es.mkhc Zpz_sc00453.1.g00260.1.am.mkhc Zpz_sc04621.1.g00020.1.sm.mkhc Zpz_sc00564.1.g00070.1.sm.mk Zpz_sc00145.1.g00400.1.am.mk Zpz_sc01087.1.g00190.1.sm.mkhc Zpz_sc01185.1.g00080.1.am.mk Zpz_sc00476.1.g00030.1.am.mk Zpz_sc02155.1.g00150.1.sm.mkhc Zpz_sc00440.1.g00020.1.sm.mkhc Zpz_sc01629.1.g00010.1.sm.mkhc Zpz_sc01064.1.g00010.1.sm.mk Zpz_sc01406.1.g00090.1.am.mk Zpz_sc00823.1.g00090.1.am.mk Zpz_sc00055.1.g00520.1.sm.mkhc Zpz_sc00291.1.g00190.1.am.mk Zpz_sc02896.1.g00020.1.sm.mkhc Zpz_sc00999.1.g00110.1.sm.mkhc Zpz_sc00148.1.g00550.1.sm.mkhc Zpz_sc00274.1.g00190.1.am.mk Zpz_sc00016.1.g01480.1.sm.mk Zpz_sc02156.1.g00160.1.sm.mk Zpz_sc02216.1.g00040.1.am.mk
Zpz_sc00165.1.g00530.1.sm.mk Zpz_sc00926.1.g00010.1.am.mk Zpz_sc04913.1.g00010.1.am.mk Zpz_sc01017.1.g00040.1.am.mk Zpz_sc04290.1.g00010.1.am.mkhc Zpz_sc03660.1.g00050.1.sm.mk Zpz_sc00100.1.g00100.1.sm.mk Zpz_sc00964.1.g00290.1.sm.mkhc Zpz_sc01476.1.g00140.1.am.mk Zpz_sc02440.1.g00100.1.am.mk Zpz_sc04205.1.g00030.1.am.mkhc Zpz_sc00098.1.g00040.1.am.mk Zpz_sc02054.1.g00070.1.am.mk Zpz_sc00005.1.g00060.1.am.mk Zpz_sc01057.1.g00080.1.sm.mk Zpz_sc00057.1.g00080.1.am.mk Zpz_sc03374.1.g00020.1.am.mk Zpz_sc00435.1.g00330.1.am.mkhc Zpz_sc00044.1.g00120.1.sm.mk Zpz_sc00732.1.g00110.1.sm.mkhc Zpz_sc00479.1.g00040.1.am.mk Zpz_sc00314.1.g00150.1.am.mk Zpz_sc01457.1.g00060.1.sm.mkhc Zpz_sc02399.1.g00090.1.am.mk Zpz_sc00386.1.g00100.1.am.mk
Zpz_sc02104.1.g00030.1.sm.mk Zpz_sc00783.1.g00050.1.am.mk Zpz_sc00952.1.g00010.1.sm.mkhc Zpz_sc00399.1.g00140.1.sm.mkhc Zpz_sc00032.1.g00090.1.sm.mk Zpz_sc03522.1.g00030.1.sm.mk Zpz_sc00782.1.g00280.1.am.mk Zpz_sc00992.1.g00030.1.am.mkhc Zpz_sc00077.1.g00580.1.am.mkhc Zpz_sc00857.1.g00300.1.sm.mkhc Zpz_sc00798.1.g00100.1.sm.mkhc Zpz_sc00506.1.g00100.1.am.mk Zpz_sc02657.1.g00090.1.am.mk Zpz_sc06469.1.g00010.1.am.mk Zpz_sc01128.1.g00240.1.am.mk Zpz_sc00049.1.g00250.1.am.mk Zpz_sc01419.1.g00100.1.sm.mk Zpz_sc04168.1.g00030.1.am.mk Zpz_sc00001.1.g00730.1.sm.mkhc Zpz_sc00401.1.g00080.1.am.mk Zpz_sc00499.1.g00060.1.am.mk Zpz_sc00189.1.g00220.1.sm.mkhc Zpz_sc00234.1.g00250.1.sm.mk Zpz_sc00472.1.g00020.1.sm.mk Zpz_sc00525.1.g00080.1.am.mk
Zpz_sc02967.1.g00040.1.sm.mk Zpz_sc00791.1.g00030.1.es.mkhc Zpz_sc00764.1.g00120.1.am.mk Zpz_sc00746.1.g00070.1.sm.mkhc Zpz_sc04905.1.g00050.1.am.mk Zpz_sc00695.1.g00100.1.sm.mkhc Zpz_sc01182.1.g00050.1.sm.mk Zpz_sc00581.1.g00060.1.sm.mk Zpz_sc00369.1.g00170.1.es.mkhc Zpz_sc02774.1.g00010.1.am.mk Zpz_sc01999.1.g00040.1.sm.mkhc Zpz_sc01812.1.g00060.1.am.mkhc Zpz_sc00145.1.g00090.1.sm.mk Zpz_sc00435.1.g00380.1.sm.mkhc Zpz_sc06030.1.g00010.1.am.mk Zpz_sc00231.1.g00170.1.sm.mk Zpz_sc00663.1.g00240.1.sm.mkhc Zpz_sc02071.1.g00040.1.am.mk Zpz_sc01132.1.g00050.1.sm.mk Zpz_sc04824.1.g00030.1.am.mk Zpz_sc01841.1.g00040.1.sm.mkhc Zpz_sc00289.1.g00190.1.sm.mkhc Zpz_sc02409.1.g00140.1.am.mk Zpz_sc00220.1.g00350.1.sm.mkhc Zpz_sc00403.1.g00010.1.sm.mkhc
Zpz_sc01072.1.g00110.1.sm.mk Zpz_sc00660.1.g00080.1.am.mk Zpz_sc02262.1.g00040.1.sm.mkhc Zpz_sc00987.1.g00110.1.sm.mk Zpz_sc00313.1.g00400.1.am.mk Zpz_sc00039.1.g00590.1.sm.mk Zpz_sc02959.1.g00020.1.sm.mk Zpz_sc00481.1.g00290.1.es.mkhc Zpz_sc02020.1.g00010.1.sm.mkhc Zpz_sc02404.1.g00040.1.am.mk Zpz_sc00697.1.g00260.1.sm.mk Zpz_sc01392.1.g00060.1.sm.mkhc Zpz_sc00307.1.g00070.1.sm.mkhc Zpz_sc00950.1.g00190.1.am.mk Zpz_sc00006.1.g00490.1.am.mk Zpz_sc00391.1.g00240.1.sm.mkhc Zpz_sc00169.1.g00610.1.sm.mkhc Zpz_sc00445.1.g00130.1.am.mk Zpz_sc00687.1.g00230.1.am.mkhc Zpz_sc00536.1.g00140.1.sm.mk Zpz_sc00608.1.g00020.1.sm.mkhc Zpz_sc00027.1.g00580.1.sm.mk Zpz_sc00014.1.g00330.1.sm.mkhc Zpz_sc00581.1.g00160.1.am.mk Zpz_sc01134.1.g00100.1.am.mk
Zpz_sc00324.1.g00060.1.sm.mkhc Zpz_sc00523.1.g00290.1.sm.mkhc Zpz_sc00281.1.g00290.1.am.mk Zpz_sc01294.1.g00020.1.sm.mk Zpz_sc00151.1.g00210.1.sm.mk Zpz_sc01563.1.g00100.1.sm.mkhc Zpz_sc00045.1.g00210.1.sm.mk Zpz_sc00486.1.g00260.1.sm.mk Zpz_sc00124.1.g00440.1.sm.mk Zpz_sc00164.1.g00350.1.am.mk Zpz_sc00368.1.g00340.1.sm.mkhc Zpz_sc00954.1.g00220.1.sm.mkhc Zpz_sc00844.1.g00140.1.am.mk Zpz_sc01894.1.g00080.1.am.mk Zpz_sc00446.1.g00130.1.sm.mkhc Zpz_sc03047.1.g00080.1.sm.mk Zpz_sc00986.1.g00180.1.sm.mkhc Zpz_sc03136.1.g00120.1.sm.mk Zpz_sc04960.1.g00010.1.sm.mk Zpz_sc00013.1.g00840.1.sm.mk Zpz_sc00002.1.g01670.1.sm.mkhc Zpz_sc00113.1.g00340.1.am.mk Zpz_sc00350.1.g00100.1.sm.mk Zpz_sc00448.1.g00090.1.sm.mkhc Zpz_sc02540.1.g00060.1.sm.mkhc
Zpz_sc00332.1.g00170.1.sm.mkhc Zpz_sc00113.1.g00630.1.sm.mkhc Zpz_sc01556.1.g00040.1.am.mk Zpz_sc01986.1.g00120.1.sm.mkhc Zpz_sc08713.1.g00020.1.sm.mk Zpz_sc01293.1.g00090.1.sm.mk Zpz_sc01042.1.g00330.1.am.mk Zpz_sc00437.1.g00240.1.am.mk Zpz_sc03518.1.g00010.1.am.mk Zpz_sc00007.1.g01500.1.sm.mkhc Zpz_sc00370.1.g00150.1.am.mk Zpz_sc01158.1.g00180.1.sm.mkhc Zpz_sc00062.1.g00760.1.am.mk Zpz_sc01559.1.g00080.1.am.mk Zpz_sc00895.1.g00090.1.sm.mk Zpz_sc02565.1.g00020.1.sm.mk Zpz_sc00062.1.g00730.1.sm.mk Zpz_sc00318.1.g00200.1.am.mk Zpz_sc05325.1.g00010.1.sm.mkhc Zpz_sc00033.1.g00500.1.sm.mkhc Zpz_sc00412.1.g00270.1.sm.mkhc Zpz_sc00294.1.g00330.1.am.mk Zpz_sc00564.1.g00080.1.am.mk Zpz_sc05363.1.g00020.1.am.mk Zpz_sc03794.1.g00010.1.sm.mkhc
Zpz_sc01296.1.g00240.1.es.mkhc Zpz_sc00086.1.g00380.1.am.mk Zpz_sc01124.1.g00150.1.am.mk Zpz_sc00196.1.g00540.1.sm.mkhc Zpz_sc00365.1.g00070.1.sm.mkhc Zpz_sc00015.1.g00390.1.sm.mk Zpz_sc00254.1.g00350.1.am.mk Zpz_sc02893.1.g00020.1.sm.mkhc Zpz_sc01662.1.g00150.1.sm.mkhc Zpz_sc00472.1.g00220.1.am.mk Zpz_sc04975.1.g00050.1.am.mk Zpz_sc02958.1.g00080.1.sm.mk Zpz_sc01248.1.g00260.1.am.mk Zpz_sc00025.1.g00410.1.am.mk Zpz_sc01534.1.g00080.1.sm.mkhc Zpz_sc02392.1.g00070.1.am.mk Zpz_sc02589.1.g00050.1.sm.mk Zpz_sc00334.1.g00200.1.am.mk Zpz_sc00585.1.g00230.1.sm.mk Zpz_sc00127.1.g00400.1.sm.mk Zpz_sc01680.1.g00060.1.am.mk Zpz_sc00390.1.g00180.1.sm.mkhc Zpz_sc00964.1.g00250.1.sm.mk Zpz_sc03593.1.g00030.1.sm.mkhc Zpz_sc03263.1.g00040.1.sm.mkhc
Zpz_sc01112.1.g00270.1.am.mk Zpz_sc00181.1.g00610.1.sm.mk Zpz_sc01129.1.g00150.1.am.mk Zpz_sc00105.1.g00060.1.sm.mk Zpz_sc00836.1.g00140.1.sm.mkhc Zpz_sc01006.1.g00090.1.sm.mkhc Zpz_sc00385.1.g00300.1.am.mk Zpz_sc00002.1.g01110.1.am.mk Zpz_sc01109.1.g00150.1.am.mk Zpz_sc06381.1.g00050.1.am.mk Zpz_sc00792.1.g00230.1.am.mkhc Zpz_sc01722.1.g00010.1.am.mkhc Zpz_sc01994.1.g00030.1.am.mk Zpz_sc01611.1.g00150.1.am.mk Zpz_sc00568.1.g00170.1.sm.mkhc Zpz_sc00573.1.g00010.1.am.mk Zpz_sc01367.1.g00020.1.am.mkhc Zpz_sc01118.1.g00120.1.sm.mk Zpz_sc00132.1.g00160.1.sm.mk Zpz_sc00576.1.g00300.1.sm.mkhc Zpz_sc00002.1.g00580.1.sm.mkhc Zpz_sc03391.1.g00070.1.sm.mk Zpz_sc00449.1.g00110.1.sm.mk Zpz_sc03696.1.g00030.1.sm.mk Zpz_sc00667.1.g00040.1.sm.mk
Zpz_sc02953.1.g00020.1.es.mkhc Zpz_sc00279.1.g00020.1.sm.mk Zpz_sc00034.1.g00040.1.sm.mk Zpz_sc02795.1.g00030.1.sm.mk Zpz_sc04033.1.g00030.1.am.mkhc Zpz_sc00120.1.g00370.1.am.mk Zpz_sc02440.1.g00020.1.am.mk Zpz_sc00596.1.g00270.1.sm.mk Zpz_sc00020.1.g01090.1.sm.mk Zpz_sc00316.1.g00020.1.sm.mk Zpz_sc01591.1.g00170.1.am.mk Zpz_sc01254.1.g00050.1.sm.mk Zpz_sc06282.1.g00010.1.am.mk Zpz_sc02619.1.g00030.1.sm.mkhc Zpz_sc00078.1.g00050.1.sm.mk Zpz_sc00026.1.g01210.1.sm.mkhc Zpz_sc04295.1.g00070.1.sm.mkhc Zpz_sc02642.1.g00030.1.sm.mk Zpz_sc00008.1.g01300.1.am.mk Zpz_sc00787.1.g00050.1.am.mkhc Zpz_sc11752.1.g00010.1.am.mk Zpz_sc01145.1.g00080.1.sm.mk Zpz_sc01331.1.g00110.1.sm.mk Zpz_sc00238.1.g00550.1.sm.mk Zpz_sc00770.1.g00030.1.am.mk
Zpz_sc00965.1.g00040.1.am.mk Zpz_sc01495.1.g00010.1.sm.mk Zpz_sc00496.1.g00070.1.sm.mkhc Zpz_sc00399.1.g00090.1.am.mkhc Zpz_sc00183.1.g00310.1.sm.mk Zpz_sc01149.1.g00040.1.sm.mk Zpz_sc00012.1.g00840.1.sm.mkhc Zpz_sc00017.1.g00600.1.sm.mk Zpz_sc02372.1.g00020.1.am.mk Zpz_sc00739.1.g00040.1.sm.mk Zpz_sc01029.1.g00140.1.sm.mkhc Zpz_sc00161.1.g00130.1.am.mk Zpz_sc00062.1.g00070.1.sm.mkhc Zpz_sc02290.1.g00060.1.am.mk Zpz_sc00027.1.g00840.1.sm.mkhc Zpz_sc00060.1.g00280.1.sm.mkhc Zpz_sc00435.1.g00400.1.sm.mkhc Zpz_sc00306.1.g00400.1.sm.mk Zpz_sc01553.1.g00110.1.am.mk Zpz_sc01220.1.g00190.1.sm.mk Zpz_sc00205.1.g00070.1.sm.mkhc Zpz_sc04383.1.g00020.1.am.mk Zpz_sc00814.1.g00030.1.am.mk Zpz_sc00306.1.g00210.1.sm.mkhc Zpz_sc00134.1.g00690.1.sm.mkhc
Zpz_sc00613.1.g00090.1.am.mk Zpz_sc00260.1.g00030.1.am.mk Zpz_sc00847.1.g00140.1.sm.mk Zpz_sc00266.1.g00140.1.sm.mk Zpz_sc06603.1.g00020.1.am.mk Zpz_sc00372.1.g00300.1.am.mk Zpz_sc00146.1.g00250.1.am.mk Zpz_sc00822.1.g00020.1.sm.mk Zpz_sc02059.1.g00070.1.sm.mkhc Zpz_sc01145.1.g00060.1.sm.mk Zpz_sc01481.1.g00050.1.sm.mkhc Zpz_sc01124.1.g00140.1.sm.mk Zpz_sc01928.1.g00020.1.sm.mkhc Zpz_sc02742.1.g00050.1.am.mk Zpz_sc01910.1.g00040.1.am.mk Zpz_sc01202.1.g00230.1.am.mkhc Zpz_sc01824.1.g00100.1.sm.mkhc Zpz_sc00553.1.g00150.1.am.mk Zpz_sc00308.1.g00150.1.sm.mkhc Zpz_sc00970.1.g00130.1.sm.mkhc Zpz_sc00915.1.g00090.1.sm.mk Zpz_sc00901.1.g00080.1.sm.mk Zpz_sc01738.1.g00060.1.am.mk Zpz_sc00645.1.g00210.1.am.mk Zpz_sc00891.1.g00160.1.sm.mkhc
Zpz_sc00476.1.g00350.1.sm.mk Zpz_sc02095.1.g00060.1.es.mkhc Zpz_sc00257.1.g00430.1.am.mkhc Zpz_sc01662.1.g00240.1.am.mk Zpz_sc07186.1.g00010.1.am.mk Zpz_sc00412.1.g00300.1.sm.mk Zpz_sc00586.1.g00290.1.am.mk Zpz_sc05300.1.g00010.1.sm.mk Zpz_sc01483.1.g00100.1.sm.mk Zpz_sc00444.1.g00140.1.am.mk Zpz_sc00150.1.g00300.1.sm.mkhc Zpz_sc00627.1.g00310.1.am.mk Zpz_sc00385.1.g00570.1.sm.mk Zpz_sc00414.1.g00090.1.sm.mkhc Zpz_sc00966.1.g00230.1.am.mk Zpz_sc00568.1.g00200.1.sm.mk Zpz_sc01643.1.g00080.1.sm.mkhc Zpz_sc00518.1.g00010.1.am.mk Zpz_sc00212.1.g00050.1.am.mk Zpz_sc01121.1.g00040.1.am.mk Zpz_sc00727.1.g00070.1.sm.mk Zpz_sc00028.1.g00010.1.sm.mk Zpz_sc00017.1.g00340.1.am.mkhc Zpz_sc00310.1.g00150.1.am.mk Zpz_sc00541.1.g00100.1.sm.mkhc
Zpz_sc01880.1.g00050.1.am.mk Zpz_sc00435.1.g00430.1.sm.mkhc Zpz_sc01028.1.g00040.1.sm.mk Zpz_sc01092.1.g00100.1.sm.mk Zpz_sc03343.1.g00020.1.am.mk Zpz_sc02102.1.g00100.1.sm.mkhc Zpz_sc01618.1.g00070.1.sm.mkhc Zpz_sc00699.1.g00310.1.am.mk Zpz_sc00557.1.g00320.1.sm.mk Zpz_sc04873.1.g00040.1.sm.mk Zpz_sc00521.1.g00120.1.am.mk Zpz_sc02438.1.g00070.1.am.mkhc Zpz_sc04088.1.g00050.1.sm.mkhc Zpz_sc00797.1.g00250.1.sm.mkhc Zpz_sc02204.1.g00090.1.sm.mkhc Zpz_sc02745.1.g00060.1.sm.mkhc Zpz_sc00022.1.g00740.1.sm.mkhc Zpz_sc00047.1.g00310.1.sm.mkhc Zpz_sc00080.1.g00210.1.sm.mkhc Zpz_sc00480.1.g00180.1.am.mk Zpz_sc00579.1.g00140.1.sm.mkhc Zpz_sc02269.1.g00080.1.am.mk Zpz_sc01897.1.g00050.1.sm.mk Zpz_sc00060.1.g00720.1.am.mk Zpz_sc02189.1.g00090.1.am.mk
Zpz_sc02617.1.g00110.1.sm.mkhc Zpz_sc01084.1.g00160.1.am.mk Zpz_sc01067.1.g00210.1.am.mk Zpz_sc00302.1.g00080.1.sm.mk Zpz_sc02442.1.g00150.1.am.mk Zpz_sc00957.1.g00210.1.sm.mkhc Zpz_sc00113.1.g00100.1.am.mk Zpz_sc02619.1.g00080.1.am.mk Zpz_sc01556.1.g00130.1.sm.mkhc Zpz_sc07717.1.g00010.1.am.mk Zpz_sc00414.1.g00040.1.am.mk Zpz_sc03173.1.g00010.1.sm.mk Zpz_sc01672.1.g00070.1.am.mk Zpz_sc01440.1.g00210.1.am.mk Zpz_sc01328.1.g00010.1.am.mk Zpz_sc01665.1.g00050.1.sm.mk Zpz_sc02227.1.g00090.1.sm.mk Zpz_sc02466.1.g00080.1.am.mk Zpz_sc00734.1.g00030.1.am.mk Zpz_sc00166.1.g00300.1.am.mk Zpz_sc00055.1.g00610.1.sm.mkhc Zpz_sc01707.1.g00130.1.am.mk Zpz_sc01077.1.g00110.1.sm.mk Zpz_sc03900.1.g00020.1.sm.mkhc Zpz_sc00222.1.g00090.1.am.mk
Zpz_sc00071.1.g00090.1.sm.mk Zpz_sc01559.1.g00170.1.sm.mkhc Zpz_sc00716.1.g00050.1.sm.mkhc Zpz_sc00321.1.g00050.1.sm.mk Zpz_sc03543.1.g00060.1.sm.mkhc Zpz_sc00348.1.g00160.1.sm.mk Zpz_sc01686.1.g00020.1.sm.mk Zpz_sc01102.1.g00040.1.am.mk Zpz_sc00802.1.g00120.1.sm.mk Zpz_sc01454.1.g00090.1.sm.mkhc Zpz_sc00024.1.g00240.1.sm.mk Zpz_sc03016.1.g00040.1.am.mk Zpz_sc00181.1.g00150.1.sm.mkhc Zpz_sc00921.1.g00080.1.am.mk Zpz_sc01030.1.g00090.1.am.mk Zpz_sc00312.1.g00030.1.sm.mkhc Zpz_sc01689.1.g00190.1.am.mk Zpz_sc02386.1.g00030.1.sm.mk Zpz_sc00210.1.g00250.1.sm.mk Zpz_sc00361.1.g00230.1.am.mk Zpz_sc00919.1.g00080.1.am.mk Zpz_sc01346.1.g00030.1.sm.mkhc Zpz_sc02399.1.g00020.1.am.mk Zpz_sc00659.1.g00160.1.am.mk Zpz_sc01478.1.g00160.1.sm.mk
Zpz_sc00857.1.g00230.1.am.mk Zpz_sc01907.1.g00010.1.sm.mkhc Zpz_sc03024.1.g00060.1.am.mk Zpz_sc00829.1.g00160.1.am.mk Zpz_sc08836.1.g00010.1.am.mk Zpz_sc00008.1.g00050.1.sm.mk Zpz_sc01162.1.g00170.1.am.mk Zpz_sc00500.1.g00040.1.sm.mk Zpz_sc00124.1.g00020.1.sm.mkhc Zpz_sc00077.1.g00200.1.am.mk Zpz_sc01006.1.g00100.1.sm.mkhc Zpz_sc01620.1.g00050.1.sm.mkhc Zpz_sc00315.1.g00380.1.sm.mkhc Zpz_sc04737.1.g00020.1.sm.mkhc Zpz_sc00235.1.g00170.1.am.mk Zpz_sc01731.1.g00030.1.am.mk Zpz_sc01827.1.g00060.1.am.mkhc Zpz_sc07664.1.g00010.1.am.mk Zpz_sc01789.1.g00070.1.sm.mkhc Zpz_sc01938.1.g00090.1.am.mkhc Zpz_sc01118.1.g00210.1.sm.mkhc Zpz_sc00298.1.g00280.1.am.mkhc Zpz_sc01730.1.g00070.1.am.mk Zpz_sc00689.1.g00080.1.am.mk Zpz_sc00259.1.g00100.1.sm.mkhc
Zpz_sc03188.1.g00010.1.am.mk Zpz_sc01121.1.g00100.1.sm.mkhc Zpz_sc02166.1.g00020.1.am.mk Zpz_sc00353.1.g00040.1.am.mk Zpz_sc00497.1.g00280.1.sm.mk Zpz_sc05403.1.g00010.1.am.mk Zpz_sc00980.1.g00170.1.sm.mkhc Zpz_sc00192.1.g00360.1.sm.mkhc Zpz_sc00047.1.g00630.1.am.mk Zpz_sc01432.1.g00030.1.am.mk Zpz_sc00472.1.g00200.1.sm.mkhc Zpz_sc00438.1.g00050.1.am.mk Zpz_sc03215.1.g00030.1.sm.mkhc Zpz_sc00756.1.g00190.1.am.mk Zpz_sc01365.1.g00130.1.sm.mkhc Zpz_sc00031.1.g01190.1.sm.mk Zpz_sc01630.1.g00030.1.am.mk Zpz_sc00573.1.g00050.1.es.mkhc Zpz_sc00717.1.g00350.1.am.mkhc Zpz_sc00281.1.g00190.1.am.mk Zpz_sc00730.1.g00260.1.sm.mk Zpz_sc01506.1.g00030.1.am.mk Zpz_sc00919.1.g00050.1.sm.mkhc Zpz_sc04499.1.g00010.1.am.mk Zpz_sc00927.1.g00250.1.sm.mk
Zpz_sc00131.1.g00190.1.am.mk Zpz_sc00509.1.g00160.1.sm.mkhc Zpz_sc04175.1.g00020.1.sm.mkhc Zpz_sc00506.1.g00090.1.am.mk Zpz_sc00061.1.g00070.1.am.mk Zpz_sc00228.1.g00110.1.sm.mkhc Zpz_sc00449.1.g00010.1.am.mk Zpz_sc00031.1.g00710.1.am.mk Zpz_sc00452.1.g00020.1.sm.mk Zpz_sc01273.1.g00010.1.am.mk Zpz_sc09504.1.g00010.1.am.mk Zpz_sc00299.1.g00140.1.am.mk Zpz_sc02399.1.g00080.1.am.mkhc Zpz_sc01190.1.g00220.1.am.mk Zpz_sc01511.1.g00040.1.sm.mk Zpz_sc00148.1.g00340.1.am.mkhc Zpz_sc03087.1.g00040.1.sm.mk Zpz_sc00011.1.g00710.1.am.mk Zpz_sc02181.1.g00110.1.sm.mkhc Zpz_sc00077.1.g00670.1.sm.mkhc Zpz_sc00333.1.g00050.1.sm.mk Zpz_sc02159.1.g00050.1.sm.mkhc Zpz_sc00096.1.g00590.1.am.mkhc Zpz_sc03314.1.g00050.1.sm.mk Zpz_sc01140.1.g00020.1.sm.mk
Zpz_sc01466.1.g00050.1.sm.mk Zpz_sc01067.1.g00240.1.am.mk Zpz_sc02183.1.g00020.1.sm.mk Zpz_sc00661.1.g00320.1.sm.mk Zpz_sc01158.1.g00010.1.am.mk Zpz_sc02850.1.g00010.1.am.mk Zpz_sc01720.1.g00160.1.am.mk Zpz_sc03998.1.g00050.1.am.mk Zpz_sc02590.1.g00030.1.sm.mkhc Zpz_sc01319.1.g00010.1.am.mk Zpz_sc03353.1.g00070.1.am.mk Zpz_sc01618.1.g00080.1.sm.mk Zpz_sc03545.1.g00020.1.sm.mkhc Zpz_sc00289.1.g00230.1.sm.mkhc Zpz_sc00190.1.g00130.1.sm.mkhc Zpz_sc00784.1.g00130.1.sm.mkhc Zpz_sc00254.1.g00260.1.sm.mkhc Zpz_sc00702.1.g00060.1.am.mk Zpz_sc00462.1.g00020.1.am.mkhc Zpz_sc00045.1.g00660.1.sm.mk Zpz_sc01311.1.g00070.1.am.mk Zpz_sc01706.1.g00150.1.sm.mk Zpz_sc00298.1.g00300.1.sm.mkhc Zpz_sc01088.1.g00170.1.am.mk Zpz_sc01323.1.g00200.1.sm.mkhc
Zpz_sc01140.1.g00180.1.sm.mk Zpz_sc01727.1.g00060.1.am.mk Zpz_sc02416.1.g00070.1.am.mkhc Zpz_sc02078.1.g00060.1.sm.mk Zpz_sc00346.1.g00140.1.sm.mk Zpz_sc00995.1.g00030.1.sm.mk Zpz_sc00475.1.g00310.1.am.mk Zpz_sc00347.1.g00220.1.am.mk Zpz_sc00370.1.g00380.1.am.mk Zpz_sc04365.1.g00010.1.sm.mk Zpz_sc00057.1.g00190.1.sm.mk Zpz_sc02016.1.g00180.1.sm.mkhc Zpz_sc00253.1.g00290.1.sm.mkhc Zpz_sc00108.1.g00280.1.es.mkhc Zpz_sc03174.1.g00050.1.sm.mk Zpz_sc00160.1.g00080.1.am.mk Zpz_sc01608.1.g00060.1.sm.mk Zpz_sc00113.1.g00390.1.am.mk Zpz_sc01911.1.g00050.1.am.mk Zpz_sc00097.1.g00740.1.sm.mkhc Zpz_sc01011.1.g00140.1.am.mkhc Zpz_sc01949.1.g00090.1.sm.mk Zpz_sc00834.1.g00030.1.sm.mk Zpz_sc05075.1.g00010.1.am.mk Zpz_sc04014.1.g00030.1.am.mk
Zpz_sc05219.1.g00010.1.am.mk Zpz_sc02317.1.g00170.1.am.mk Zpz_sc05150.1.g00010.1.am.mk Zpz_sc02651.1.g00040.1.sm.mkhc Zpz_sc01415.1.g00090.1.am.mk Zpz_sc00911.1.g00060.1.sm.mkhc Zpz_sc03566.1.g00020.1.am.mk Zpz_sc00459.1.g00060.1.sm.mkhc Zpz_sc02364.1.g00010.1.sm.mkhc Zpz_sc00022.1.g00590.1.sm.mkhc Zpz_sc02020.1.g00080.1.es.mkhc Zpz_sc01196.1.g00270.1.am.mk Zpz_sc04378.1.g00050.1.sm.mkhc Zpz_sc00663.1.g00160.1.sm.mk Zpz_sc00365.1.g00240.1.sm.mk Zpz_sc01550.1.g00090.1.sm.mk Zpz_sc01602.1.g00210.1.am.mkhc Zpz_sc01686.1.g00030.1.am.mkhc Zpz_sc00628.1.g00390.1.am.mk Zpz_sc00046.1.g00020.1.sm.mkhc Zpz_sc01297.1.g00100.1.sm.mk Zpz_sc01179.1.g00090.1.am.mk Zpz_sc04243.1.g00010.1.am.mk Zpz_sc00606.1.g00230.1.sm.mkhc Zpz_sc02092.1.g00160.1.am.mk
Zpz_sc00866.1.g00110.1.am.mkhc Zpz_sc02480.1.g00070.1.am.mk Zpz_sc00037.1.g00050.1.sm.mkhc Zpz_sc02353.1.g00060.1.sm.mkhc Zpz_sc00058.1.g00170.1.am.mk Zpz_sc01609.1.g00060.1.am.mk Zpz_sc01555.1.g00020.1.am.mk Zpz_sc00727.1.g00100.1.sm.mk Zpz_sc01815.1.g00190.1.am.mk Zpz_sc00374.1.g00240.1.sm.mkhc Zpz_sc00510.1.g00170.1.sm.mk Zpz_sc02399.1.g00100.1.sm.mk Zpz_sc00168.1.g00480.1.am.mk Zpz_sc00388.1.g00230.1.sm.mk Zpz_sc00586.1.g00010.1.sm.mk Zpz_sc00007.1.g01640.1.sm.mkhc Zpz_sc00084.1.g00070.1.sm.mk Zpz_sc02509.1.g00130.1.am.mk Zpz_sc00242.1.g00040.1.sm.mk Zpz_sc01528.1.g00150.1.sm.mkhc Zpz_sc02206.1.g00110.1.am.mk Zpz_sc00474.1.g00070.1.am.mk Zpz_sc00057.1.g00090.1.am.mk Zpz_sc01912.1.g00100.1.am.mk Zpz_sc02045.1.g00170.1.am.mk
Zpz_sc00368.1.g00240.1.sm.mkhc Zpz_sc00463.1.g00100.1.am.mk Zpz_sc05115.1.g00060.1.am.mk Zpz_sc03399.1.g00010.1.sm.mkhc Zpz_sc00033.1.g00770.1.sm.mkhc Zpz_sc00278.1.g00460.1.sm.mkhc Zpz_sc00966.1.g00190.1.sm.mk Zpz_sc03353.1.g00040.1.sm.mkhc Zpz_sc04691.1.g00010.1.sm.mkhc Zpz_sc05214.1.g00040.1.am.mk Zpz_sc03738.1.g00070.1.am.mk Zpz_sc00607.1.g00120.1.sm.mkhc Zpz_sc00158.1.g00060.1.am.mk Zpz_sc01322.1.g00130.1.sm.mkhc Zpz_sc01700.1.g00090.1.am.mk Zpz_sc01762.1.g00100.1.sm.mkhc Zpz_sc01020.1.g00100.1.sm.mkhc Zpz_sc01052.1.g00030.1.am.mk Zpz_sc00361.1.g00350.1.sm.mkhc Zpz_sc00077.1.g00190.1.sm.mkhc Zpz_sc00165.1.g00380.1.sm.mkhc Zpz_sc00304.1.g00370.1.am.mk Zpz_sc01368.1.g00140.1.sm.mkhc Zpz_sc02350.1.g00020.1.am.mkhc Zpz_sc00029.1.g00310.1.es.mkhc
Zpz_sc00007.1.g01170.1.sm.mk Zpz_sc04446.1.g00030.1.am.mk Zpz_sc00001.1.g02490.1.sm.mk Zpz_sc00029.1.g00640.1.am.mkhc Zpz_sc03002.1.g00020.1.sm.mk Zpz_sc01478.1.g00030.1.am.mk Zpz_sc00389.1.g00270.1.am.mk Zpz_sc02632.1.g00090.1.am.mk Zpz_sc03337.1.g00070.1.sm.mk Zpz_sc01166.1.g00090.1.sm.mk Zpz_sc00001.1.g00320.1.sm.mk Zpz_sc00788.1.g00100.1.am.mk Zpz_sc03054.1.g00030.1.sm.mk Zpz_sc00069.1.g00490.1.sm.mkhc Zpz_sc00916.1.g00100.1.sm.mk Zpz_sc01610.1.g00080.1.am.mk Zpz_sc02431.1.g00050.1.sm.mkhc Zpz_sc05271.1.g00010.1.am.mk Zpz_sc00016.1.g01490.1.sm.mkhc Zpz_sc00580.1.g00160.1.am.mkhc Zpz_sc01352.1.g00170.1.am.mk Zpz_sc02306.1.g00080.1.sm.mkhc Zpz_sc00022.1.g00640.1.sm.mk Zpz_sc00150.1.g00390.1.am.mk Zpz_sc00108.1.g00420.1.am.mk
